Glycerophospholipid metabolism in Vibrio scophthalmi

Class: Membrane lipid metabolism. Proteins placed by automatic annotation (unreviewed entries).

Member: glycerol-3-phosphate dehydrogenase [NAD(P)(+)] (EC 1.1.1.94); glycerol-3-phosphate dehydrogenase (NAD(+)) (EC 1.1.1.8). Genes: gpsA (VSVS05_02567, A0A1B1NKI0)
  sn-glycerol 3-phosphate + NAD(+) = dihydroxyacetone phosphate + NADH + H(+) [RHEA:11092]
  sn-glycerol 3-phosphate + NADP(+) = dihydroxyacetone phosphate + NADPH + H(+) [RHEA:11096]
